Transferases: transferring alkyl or aryl groups, other than methyl groups (EC 2.5) in the metabolic network rhea_PSEAE of Pseudomonas aeruginosa (strain ATCC 15692 / DSM 22644 / CIP 104116 / JCM 14847 / LMG 12228 / 1C / PRS 101 / PAO1)

- hydroxymethylbilane synthase: hydroxymethylbilane + 4 NH4(+) <=> 4 porphobilinogen + H2O [generic compartment 1]. Genes: hemC. EC 2.5.1.61
- cystathionine gamma-synthase: L-homocysteine + succinate <=> hydrogen sulfide + O-succinyl-L-homoserine [generic compartment 1]. Genes: metZ. EC 2.5.1.48
- thiamine phosphate synthase: 4-amino-2-methyl-5-(diphosphooxymethyl)pyrimidine + 2 H(+) + 2-(2-carboxy-4-methylthiazol-5-yl)ethyl phosphate <=> diphosphate + CO2 + thiamine phosphate [generic compartment 1]. Genes: thiE. EC 2.5.1.3
- corrinoid adenosyltransferase: oxidized [electron-transfer flavoprotein] + 2 adenosylcob(III)yrinate a,c-diamide + 2 triphosphate <=> reduced [electron-transfer flavoprotein] + 2 ATP + 2 Cob(II)yrinate diamide [generic compartment 1]. Genes: cobO. EC 2.5.1.17
- glutathione transferase: RX + glutathione <=> an S-substituted glutathione + a halide anion [generic compartment 1]. Genes: PA1129. EC 2.5.1.18
- 6,7-dimethyl-8-ribityllumazine synthase: 6,7-dimethyl-8-(1-D-ribityl)lumazine + H(+) + phosphate + 2 H2O <=> 5-amino-6-(D-ribitylamino)uracil + (2S)-2-hydroxy-3-oxobutyl phosphate [generic compartment 1]. Genes: ribE. EC 2.5.1.78
- tRNA dimethylallyltransferase: adenosine(37) in tRNA + dimethylallyl diphosphate <=> N(6)-dimethylallyladenosine(37) in tRNA + diphosphate [generic compartment 1]. Genes: miaA. EC 2.5.1.75
- corrinoid adenosyltransferase: oxidized [electron-transfer flavoprotein] + 2 adenosylcob(III)alamin + 2 triphosphate <=> reduced [electron-transfer flavoprotein] + 2 Vitamin B12r + 2 ATP [generic compartment 1]. Genes: cobO. EC 2.5.1.17
- flavin prenyltransferase: dimethylallyl phosphate + FMNH2 <=> prenylated FMNH2 + phosphate [generic compartment 1]. Genes: PA4019. EC 2.5.1.129
- phosphatidylglycerol--prolipoprotein diacylglyceryl transferase: L-cysteinyl-[prolipoprotein] + a 1,2-diacyl-sn-glycero-3-phospho-(1'-sn-glycerol) <=> an S-1,2-diacyl-sn-glyceryl-L-cysteinyl-[prolipoprotein] + sn-glycerol 1-phosphate [generic compartment 1]. Genes: lgt. EC 2.5.1.145
- thiamine phosphate synthase: 4-amino-2-methyl-5-(diphosphooxymethyl)pyrimidine + H(+) + 4-methyl-5-(2-phosphooxyethyl)-thiazole <=> diphosphate + thiamine phosphate [generic compartment 1]. Genes: thiE. EC 2.5.1.3
- spermidine synthase: S-methyl-5'-thioadenosine + spermidine + H(+) <=> S-adenosyl 3-(methylsulfanyl)propylamine + putrescine [generic compartment 1]. Genes: speE or PA4774. EC 2.5.1.16
- 4-hydroxybenzoate polyprenyltransferase: diphosphate + 4-hydroxy-3-(all-trans-octaprenyl)benzoate <=> all-trans-octaprenyl diphosphate + 4-hydroxybenzoate [generic compartment 1]. Genes: ubiA. EC 2.5.1.39
- quinolinate synthase: iminosuccinate + dihydroxyacetone phosphate <=> H(+) + quinolinate + phosphate + 2 H2O [generic compartment 1]. Genes: nadA. EC 2.5.1.72
- thiamine phosphate synthase: 4-amino-2-methyl-5-(diphosphooxymethyl)pyrimidine + 2-[(2R,5Z)-2-carboxy-4-methylthiazol-5(2H)-ylidene]ethyl phosphate + 2 H(+) <=> diphosphate + CO2 + thiamine phosphate [generic compartment 1]. Genes: thiE. EC 2.5.1.3
- heme o synthase: diphosphate + Fe(II)-heme o <=> (2E,6E)-farnesyl diphosphate + heme b + H2O [generic compartment 1]. Genes: PA0113 or cyoE. EC 2.5.1.141
- UDP-N-acetylglucosamine 1-carboxyvinyltransferase: UDP-N-acetyl-alpha-D-glucosamine + phosphoenolpyruvate <=> UDP-N-acetyl-3-O-(1-carboxyvinyl)-alpha-D-glucosamine + phosphate [generic compartment 1]. Genes: murA. EC 2.5.1.7
- 3-deoxy-8-phosphooctulonate synthase: D-arabinose 5-phosphate + phosphoenolpyruvate + H2O <=> 3-deoxy-alpha-D-manno-2-octulosonate-8-phosphate + phosphate [generic compartment 1]. Genes: kdsA. EC 2.5.1.55
- methionine adenosyltransferase: diphosphate + S-adenosyl-L-methionine + phosphate <=> ATP + L-methionine + H2O [generic compartment 1]. Genes: metK. EC 2.5.1.6
- ditrans,polycis-undecaprenyl-diphosphate synthase [(2E,6E)-farnesyl-diphosphate specific]: 8 diphosphate + di-trans,octa-cis-undecaprenyl diphosphate <=> (2E,6E)-farnesyl diphosphate + 8 isopentenyl diphosphate [generic compartment 1]. Genes: uppS. EC 2.5.1.31
- cysteine synthase: hydrogen sulfide + O-acetyl-L-serine <=> acetate + L-cysteine [generic compartment 1]. Genes: cysM. EC 2.5.1.47
